Organism: Gilliamella intestini. Proteins placed by automatic annotation (unreviewed entries).

Sub-pathway: isocitrate from oxaloacetate
Step 1 of 2: citrate synthase (unknown stereospecificity) (EC 2.3.3.16); citrate (Si)-synthase (EC 2.3.3.1). Genes: GA0061080_102727 (A0A1C4C0Q1)
  oxaloacetate + acetyl-CoA + H2O = citrate + CoA + H(+) [RHEA:16845]
Step 2 of 2: aconitate hydratase (EC 4.2.1.3). Genes: GA0061080_102725 (A0A1C4C072)
  citrate = D-threo-isocitrate [RHEA:10336]

Sub-pathway: succinate from succinyl-CoA (ligase route)
Step 1 of 1: succinate--CoA ligase (ADP-forming) (EC 6.2.1.5); succinate--CoA ligase (GDP-forming) (EC 6.2.1.4). Genes: sucC (GA0061080_102424, A0A1C4BS92), sucD (GA0061080_102425, A0A1C4BSL5)
  succinate + ATP + CoA = succinyl-CoA + ADP + phosphate [RHEA:17661]
  GTP + succinate + CoA = succinyl-CoA + GDP + phosphate [RHEA:22120]

Pathway: tricarboxylic acid cycle (carbohydrate metabolism) in Gilliamella intestini.
